L-lysine biosynthesis via DAP pathway in Janthinobacterium agaricidamnosum NBRC 102515 = DSM 9628

Class: Amino-acid biosynthesis. Proteins placed by automatic annotation (unreviewed entries).

Sub-pathway: (S)-tetrahydrodipicolinate from L-aspartate
Step 1 of 4: aspartate kinase (EC 2.7.2.4). Genes: lysC (GJA_3104, W0V4H0)
  L-aspartate + ATP = 4-phospho-L-aspartate + ADP [RHEA:23776]
Step 2 of 4: aspartate-semialdehyde dehydrogenase (EC 1.2.1.11). Genes: asd (GJA_3620, W0V9E5)
  L-aspartate 4-semialdehyde + phosphate + NADP(+) = 4-phospho-L-aspartate + NADPH + H(+) [RHEA:24284]
Step 3 of 4: 4-hydroxy-tetrahydrodipicolinate synthase (EC 4.3.3.7). Genes: dapA (GJA_699, W0V1Z7), dapA (GJA_1364, W0V436)
  L-aspartate 4-semialdehyde + pyruvate = (2S,4S)-4-hydroxy-2,3,4,5-tetrahydrodipicolinate + H2O + H(+) [RHEA:34171]
Step 4 of 4: 4-hydroxy-tetrahydrodipicolinate reductase (EC 1.17.1.8). Genes: dapB (GJA_397, W0V149)
  (S)-2,3,4,5-tetrahydrodipicolinate + NADP(+) + H2O = (2S,4S)-4-hydroxy-2,3,4,5-tetrahydrodipicolinate + NADPH + H(+) [RHEA:35331]
  (S)-2,3,4,5-tetrahydrodipicolinate + NAD(+) + H2O = (2S,4S)-4-hydroxy-2,3,4,5-tetrahydrodipicolinate + NADH + H(+) [RHEA:35323]

Sub-pathway: LL-2,6-diaminopimelate from (S)-tetrahydrodipicolinate (succinylase route)
Step 1 of 3: 2,3,4,5-tetrahydropyridine-2,6-dicarboxylate N-succinyltransferase (EC 2.3.1.117). Genes: dapD (GJA_3270, W0V8F9)
  (S)-2,3,4,5-tetrahydrodipicolinate + succinyl-CoA + H2O = (S)-2-succinylamino-6-oxoheptanedioate + CoA [RHEA:17325]
Step 3 of 3: succinyl-diaminopimelate desuccinylase (EC 3.5.1.18). Genes: dapE (GJA_3276, W0V7P4)
  N-succinyl-(2S,6S)-2,6-diaminopimelate + H2O = (2S,6S)-2,6-diaminopimelate + succinate [RHEA:22608]

Sub-pathway: DL-2,6-diaminopimelate from LL-2,6-diaminopimelate
Step 1 of 1: diaminopimelate epimerase (EC 5.1.1.7). Genes: dapF (GJA_5038, W0VE79)
  (2S,6S)-2,6-diaminopimelate = meso-2,6-diaminopimelate [RHEA:15393]

Sub-pathway: L-lysine from DL-2,6-diaminopimelate
Step 1 of 1: diaminopimelate decarboxylase (EC 4.1.1.20). Genes: lysA (GJA_1528, W0V023)
  meso-2,6-diaminopimelate + H(+) = L-lysine + CO2 [RHEA:15101]
